DNA replication - Corynebacterium endometrii
KEGG pathway cee03030
Organism: Corynebacterium endometrii (Prokaryotes > Bacteria > Actinomycetota > Corynebacterium)
Projected from a reference pathway through KEGG orthologs, so not all of it need apply to this organism.
Class: Genetic Information Processing > Replication and repair

Genes:
CENDO_01010: DNA polymerase III subunit epsilon [K02342; EC 2.7.7.7]
polC1 (CENDO_04905): DNA polymerase III PolC-type [K02342; EC 2.7.7.7]
polC2 (CENDO_05110): DNA polymerase III PolC-type [K02342; EC 2.7.7.7]
polC3 (CENDO_07460): DNA polymerase III PolC-type [K02342; EC 2.7.7.7]
dnaE2 (CENDO_07515): DNA polymerase III subunit alpha [K02337; EC 2.7.7.7]
dnaX1 (CENDO_00985): DNA polymerase III subunit tau [K02343; EC 2.7.7.7]
dnaX2 (CENDO_01335): DNA polymerase III subunit tau [K02341; EC 2.7.7.7]
CENDO_08655: hypothetical protein [K02340; EC 2.7.7.7]
dnaN (CENDO_00010): DNA polymerase III subunit beta [K02338; EC 2.7.7.7]
dnaB (CENDO_10870): Replicative DNA helicase [K02314; EC 5.6.2.3]
dnaG (CENDO_08325): DNA primase [K02316; EC 2.7.7.101]
ssb1 (CENDO_08950): Single-stranded DNA-binding protein [K03111]
ssb2 (CENDO_10880): Single-stranded DNA-binding protein [K03111]
pspA2 (CENDO_08095): Phosphoserine phosphatase 1 [K22316; EC 3.1.26.4, 3.1.3.73]
rnhB (CENDO_07165): Ribonuclease HII [K03470; EC 3.1.26.4]
polA (CENDO_05320): DNA polymerase I [K02335; EC 2.7.7.7]
ligA (CENDO_04910): DNA ligase [K01972; EC 6.5.1.2]
